MapMan bin: Chromatin organisation > post-translational histone modification > histone lysine methylation > class-II histone methyltransferase (ASH)
Species: Brassica napus
Database: MapMan bin assignment (PLAZA 5.0)
Identifier: 12.3.3.3
Parent bin: Chromatin organisation > post-translational histone modification > histone lysine methylation

Genes assigned to this bin (18):
A07p03030 C06p26480 A05p04260 A07p24910 A09p52300 C07p05160 A07p42840 A09p12490 C06p51460 C09p14800 A03p24700 A07p42380 A08p19050 C08p34960 C04p05040 C06p50930 C03p88480 C03p29440
